Fatty acid oxidation in Eubacterium sp 3 1 31
Subsystem of AGORA2 Eubacterium sp 3 1 31, a genome-scale metabolic model of Eubacterium sp 3 1 31, version 2.01. It holds 8 reactions and 5 genes.

reaction | equation | compartment | EC | gene rule | PMID
ACACT2r: acetyl-CoA C-acyltransferase (butanoyl-CoA) (r) | Acetyl-CoA + Butanoyl-CoA <=> 3-Oxohexanoyl-CoA + CoA | cytosol | 2.3.1.16 | HMPREF0984_RS06120 or HMPREF0984_RS06120 | -
ACACT3r: acetyl-CoA C-acyltransferase (hexanoyl-CoA) (r) | Acetyl-CoA + Hexanoyl-CoA (n-C6:0CoA) <=> 3-Oxooctanoyl-CoA + CoA | cytosol | 2.3.1.16 | HMPREF0984_RS06120 | -
ACACT4r: acetyl-CoA C-acyltransferase (octanoyl-CoA) (r) | Acetyl-CoA + Octanoyl-CoA (n-C8:0CoA) <=> 3-Oxodecanoyl-CoA + CoA | cytosol | 2.3.1.16 | HMPREF0984_RS06120 | -
ACACT5r: acetyl-CoA C-acyltransferase (decanoyl-CoA) (r) | Acetyl-CoA + Decanoyl-CoA (n-C10:0CoA) <=> 3-Oxododecanoyl-CoA + CoA | cytosol | 2.3.1.16 | HMPREF0984_RS06120 | -
ACACT6r: acetyl-CoA C-acyltransferase (dodecanoyl-CoA) (r) | Acetyl-CoA + Dodecanoyl-CoA (n-C12:0CoA) <=> 3-Oxotetradecanoyl-CoA + CoA | cytosol | 2.3.1.16 | HMPREF0984_RS06120 | -
ACACT7r: acetyl-CoA C-acyltransferase (tetradecanoyl-CoA) (r) | Acetyl-CoA + Tetradecanoyl-CoA (n-C14:0CoA) <=> 3-oxopalmitoyl-CoA(4-) + CoA | cytosol | 2.3.1.16 | HMPREF0984_RS06120 | -
ACOATA: Acetyl Coenzyme A Acp Transacylase | acyl carrier protein + Acetyl-CoA <=> Acetyl-ACP + CoA | cytosol | 2.3.1.38 | HMPREF0984_RS01720 and HMPREF0984_RS01745 | -
MCOATA: Malonyl Coenzyme A-Acp Transacylase | acyl carrier protein + Malonyl-CoA <=> CoA + Malonyl-[acyl-carrier protein] | cytosol | 2.3.1.85 | HMPREF0984_RS04045 or HMPREF0984_RS01735 | -